FMN biosynthesis in Eoetvoesiella caeni

Class: Cofactor biosynthesis. Proteins placed by automatic annotation (unreviewed entries).

Sub-pathway: FMN from riboflavin (ATP route)
Step 1 of 1: riboflavin kinase (EC 2.7.1.26); FAD synthase (EC 2.7.7.2). Genes: DFR37_103205 (A0A366HFV5)
  riboflavin + ATP = FMN + ADP + H(+) [RHEA:14357]
  FMN + ATP + H(+) = FAD + diphosphate [RHEA:17237]
